A KEGG organism pathway
Organism: Brevibacterium luteolum (Prokaryotes > Bacteria > Actinomycetota > Brevibacterium)
Genes are placed on KEGG's reference pathway by orthology. The organism may not use every step.

Reactions
- Acetyl-CoA => Malonyl-CoA. ATP + Acetyl-CoA + HCO3- <=> ADP + Orthophosphate + Malonyl-CoA (R00742, EC 6.4.1.2). Catalysed by acetyl-CoA/propionyl-CoA/long-chain acyl-CoA carboxylase, biotin carboxylase, biotin carboxyl carrier protein: EW640_05710, EW640_08455.
- Malonyl-CoA + Acyl-carrier protein => Malonyl-[acyl-carrier protein]. Malonyl-CoA + Acyl-carrier protein <=> CoA + Malonyl-[acyl-carrier protein] (R01626, EC 2.3.1.39). Catalysed by [acyl-carrier-protein] S-malonyltransferase: EW640_04090.
- Long-chain trans-2-enoyl-[acyl-carrier protein] => Long-chain acyl-[acyl-carrier protein]. Long-chain acyl-[acyl-carrier protein] + NAD+ <=> Long-chain trans-2-enoyl-[acyl-carrier protein] + NADH + H+ (R13261, EC 1.3.1.118). Catalysed by meromycolic acid enoyl-[acyl-carrier protein] reductase: fabI (EW640_03225).
- Very-long-chain trans-2-enoyl-[acyl-carrier protein] => Very-long-chain acyl-[acyl-carrier protein]. Very-long-chain acyl-[acyl-carrier protein] + NAD+ <=> Very-long-chain trans-2-enoyl-[acyl-carrier protein] + NADH + H+ (R13265, EC 1.3.1.118). Catalysed by meromycolic acid enoyl-[acyl-carrier protein] reductase: fabI.
- Ultra-long-chain mono-unsaturated trans-2-enoyl-[acyl-carrier protein] => Ultra-long-chain mono-unsaturated acyl-[acyl-carrier protein]. Ultra-long-chain mono-unsaturated acyl-[acyl-carrier protein] + NAD+ <=> Ultra-long-chain mono-unsaturated trans-2-enoyl-[acyl-carrier protein] + NADH + H+ (R13269, EC 1.3.1.118). Catalysed by meromycolic acid enoyl-[acyl-carrier protein] reductase: fabI.
- Ultra-long-chain di-unsaturated trans-2-enoyl-[acyl-carrier protein] => Ultra-long-chain di-unsaturated acyl-[acyl-carrier protein]. Ultra-long-chain di-unsaturated acyl-[acyl-carrier protein] + NAD+ <=> Ultra-long-chain di-unsaturated trans-2-enoyl-[acyl-carrier protein] + NADH + H+ (R13273, EC 1.3.1.118). Catalysed by meromycolic acid enoyl-[acyl-carrier protein] reductase: fabI.
- Very-long-chain acyl-CoA => Very-long-chain alpha-carboxyacyl-CoA. ATP + Very-long-chain acyl-CoA + HCO3- <=> ADP + Orthophosphate + Very-long-chain alpha-carboxyacyl-CoA (R13256, EC 6.4.1.-). Catalysed by acetyl-CoA/propionyl-CoA/long-chain acyl-CoA carboxylase, biotin carboxylase, biotin carboxyl carrier protein: EW640_05710, EW640_08455; propionyl-CoA/long-chain acyl-CoA carboxylase carboxyl transferase subunit: EW640_06020.
- Apo-[acyl-carrier protein] => Acyl-carrier protein. CoA + Apo-[acyl-carrier protein] <=> Adenosine 3',5'-bisphosphate + Acyl-carrier protein (R01625, EC 2.7.8.7). Catalysed by holo-[acyl-carrier protein] synthase: EW640_06925.

Other genes on the map
- EW640_04100: acyl carrier protein [K02078]

This pathway is Mycolic acid biosynthesis - Brevibacterium luteolum.
KEGG pathway blut00074
Class: Metabolism > Lipid metabolism

Mycolic acids are alpha-alkyl, beta-hydroxy long-chain fatty acids, which are essential components of the cell walls of mycobacteria and related bacteria such as Nocardia and Rhodococcus. The structures of mycolic acids are composed of a meromycolic chain and an alpha-branch. Functional groups and carbon chain lengths vary depending on the genus, species and strain levels of bacteria. Corynebacteria also synthesize mycolic acids, called corynomycolic acids, which are shorter and less modified than mycobacterial mycolic acids. In mycobacteria, the biosynthetic pathway starts with de novo synthesis and elongation of fatty acids by FAS I and FAS II, respectively. FAS II products undergo further elongation, desaturation and modification to produce meromycolic acids, while carboxylation of very-long-chain acyl-CoA further elongated by FAS I yields carboxyacyl-CoA (alpha-branch). Mycolic beta-ketoester formed by condensation of the activated meromycolic chain and the carboxylated acyl chain, upon reduction, leads to the mature mycolate, TMM (trehalose monomycolate). Mycolyltransferase (Ag85) then catalyzes the transfer of a mycolate from TMM to the cell wall arabinogalactan and to other TMMs to form mAGP and TDM (trehalose dimycolate), respectively.
